Thiamine diphosphate biosynthesis in Coccidioides immitis RS

Class: Cofactor biosynthesis. Proteins placed by automatic annotation (unreviewed entries).

Sub-pathway: thiamine diphosphate from thiamine
Step 1 of 1: thiamine diphosphokinase (EC 2.7.6.2). Genes: CIMG_05245 (A0A0E1RYR1)
  thiamine + ATP = thiamine diphosphate + AMP + H(+) [RHEA:11576]

Not placed at a step:
Member. Genes: CIMG_09722 (J3K303)
  N(6)-(pyridoxal phosphate)-L-lysyl-[4-amino-5-hydroxymethyl-2-methylpyrimidine phosphate synthase] + L-histidyl-[4-amino-5-hydroxymethyl-2-methylpyrimidine phosphate synthase] + 2 Fe(3+) + 4 H2O = L-lysyl-[4-amino-5-hydroxymethyl-2-methylpyrimidine phosphate synthase] + (2S)-2-amino-5-hydroxy-4-oxopentanoyl-[4-amino-5-hydroxymethyl-2-methylpyrimidine phosphate synthase] + 4-amino-2-methyl-5-(phosphooxymethyl)pyrimidine + 3-oxopropanoate + 2 Fe(2+) + 2 H(+) [RHEA:65756]
